Chorismate biosynthesis in Shewanella baltica OS155

Class: Metabolic intermediate biosynthesis. Proteins placed by automatic annotation (unreviewed entries).

Sub-pathway: chorismate from D-erythrose 4-phosphate and phosphoenolpyruvate
Step 1 of 7: 3-deoxy-7-phosphoheptulonate synthase (EC 2.5.1.54). Genes: Sbal_0801 (A3D0R3), Sbal_1214 (A3D1W9), Sbal_2490 (A3D5H0)
  D-erythrose 4-phosphate + phosphoenolpyruvate + H2O = 7-phospho-2-dehydro-3-deoxy-D-arabino-heptonate + phosphate [RHEA:14717]
